# Aminoacyl-tRNA biosynthesis - Polaribacter cellanae
KEGG pathway pcea00970
Organism: Polaribacter cellanae (Prokaryotes > Bacteria > Bacteroidota > Polaribacter)
Derived from the reference map by orthology, which does not show that the pathway is active here.
Only part of this genome's gene assignments is listed here.
Class: Genetic Information Processing > Translation

Reactions:
- L-Tyrosine => L-Tyrosyl-tRNA(Tyr). ATP + L-Tyrosine + tRNA(Tyr) <=> AMP + Diphosphate + L-Tyrosyl-tRNA(Tyr) (R02918, EC 6.1.1.1). Catalysed by tyrosyl-tRNA synthetase: J3359_12250.
- L-Alanine => L-Alanyl-tRNA. ATP + L-Alanine + tRNA(Ala) <=> AMP + Diphosphate + L-Alanyl-tRNA (R03038, EC 6.1.1.7). Catalysed by alanyl-tRNA synthetase: alaS (J3359_07395).
- L-Arginine => L-Arginyl-tRNA(Arg). ATP + L-Arginine + tRNA(Arg) <=> AMP + Diphosphate + L-Arginyl-tRNA(Arg) (R03646, EC 6.1.1.19). Catalysed by arginyl-tRNA synthetase: J3359_04880.
- L-Asparagine => L-Asparaginyl-tRNA(Asn). ATP + L-Asparagine + tRNA(Asn) <=> AMP + Diphosphate + L-Asparaginyl-tRNA(Asn) (R03648, EC 6.1.1.22). Catalysed by asparaginyl-tRNA synthetase: asnS (J3359_12490).
- L-Asparaginyl-tRNA(Asn) => L-Aspartyl-tRNA(Asn). L-Asparaginyl-tRNA(Asn) + L-Glutamate + Orthophosphate + ADP <=> L-Aspartyl-tRNA(Asn) + L-Glutamine + ATP + H2O (R04212, EC 6.3.5.6). Catalysed by aspartyl-tRNA(Asn)/glutamyl-tRNA(Gln) amidotransferase subunit A: gatA (J3359_15385).
- L-Cysteine => L-Cysteinyl-tRNA(Cys). ATP + L-Cysteine + tRNA(Cys) <=> AMP + Diphosphate + L-Cysteinyl-tRNA(Cys) (R03650, EC 6.1.1.16). Catalysed by cysteinyl-tRNA synthetase: J3359_01500.
- L-Glutamine => Glutaminyl-tRNA. ATP + L-Glutamine + tRNA(Gln) <=> AMP + Diphosphate + Glutaminyl-tRNA (R03652, EC 6.1.1.18). Catalysed by glutaminyl-tRNA synthetase: J3359_08755.
- Glutaminyl-tRNA => L-Glutamyl-tRNA(Gln). Glutaminyl-tRNA + L-Glutamate + Orthophosphate + ADP <=> L-Glutamyl-tRNA(Gln) + L-Glutamine + ATP + H2O (R03905, EC 6.3.5.7). Catalysed by aspartyl-tRNA(Asn)/glutamyl-tRNA(Gln) amidotransferase subunit A: gatA.
- Glycine => Glycyl-tRNA(Gly). ATP + Glycine + tRNA(Gly) <=> AMP + Diphosphate + Glycyl-tRNA(Gly) (R03654, EC 6.1.1.14). Catalysed by glycyl-tRNA synthetase: J3359_13975.
- L-Histidine => L-Histidyl-tRNA(His). ATP + L-Histidine + tRNA(His) <=> AMP + Diphosphate + L-Histidyl-tRNA(His) (R03655, EC 6.1.1.21). Catalysed by histidyl-tRNA synthetase: J3359_01705.
- L-Isoleucine => L-Isoleucyl-tRNA(Ile). ATP + L-Isoleucine + tRNA(Ile) <=> AMP + Diphosphate + L-Isoleucyl-tRNA(Ile) (R03656, EC 6.1.1.5). Catalysed by isoleucyl-tRNA synthetase: J3359_07745.
- L-Leucine => L-Leucyl-tRNA. ATP + L-Leucine + tRNA(Leu) <=> AMP + Diphosphate + L-Leucyl-tRNA (R03657, EC 6.1.1.4). Catalysed by leucyl-tRNA synthetase: J3359_13310.
- L-Lysine => L-Lysyl-tRNA. ATP + L-Lysine + tRNA(Lys) <=> AMP + Diphosphate + L-Lysyl-tRNA (R03658, EC 6.1.1.6). Catalysed by lysyl-tRNA synthetase, class II: lysS (J3359_15280).
- L-Methionyl-tRNA + 10-Formyltetrahydrofolate <=> Tetrahydrofolate + N-Formylmethionyl-tRNA (R03940, EC 2.1.2.9). Catalysed by methionyl-tRNA formyltransferase: J3359_00860.
- L-Phenylalanine => L-Phenylalanyl-tRNA(Phe). ATP + L-Phenylalanine + tRNA(Phe) <=> AMP + Diphosphate + L-Phenylalanyl-tRNA(Phe) (R03660, EC 6.1.1.20). Catalysed by phenylalanyl-tRNA synthetase alpha chain: pheS (J3359_11140); phenylalanyl-tRNA synthetase beta chain: J3359_05185.
- L-Proline => L-Prolyl-tRNA(Pro). ATP + L-Proline + tRNA(Pro) <=> AMP + Diphosphate + L-Prolyl-tRNA(Pro) (R03661, EC 6.1.1.15). Catalysed by prolyl-tRNA synthetase: J3359_12965.
- L-Serine => L-Seryl-tRNA(Ser). ATP + L-Serine + tRNA(Ser) <=> AMP + Diphosphate + L-Seryl-tRNA(Ser) (R03662, EC 6.1.1.11). Catalysed by seryl-tRNA synthetase: serS (J3359_10660).
- L-Threonine => L-Threonyl-tRNA(Thr). ATP + L-Threonine + tRNA(Thr) <=> AMP + Diphosphate + L-Threonyl-tRNA(Thr) (R03663, EC 6.1.1.3). Catalysed by threonyl-tRNA synthetase: thrS (J3359_05560).
- L-Tryptophan => L-Tryptophanyl-tRNA(Trp). ATP + L-Tryptophan + tRNA(Trp) <=> AMP + Diphosphate + L-Tryptophanyl-tRNA(Trp) (R03664, EC 6.1.1.2). Catalysed by tryptophanyl-tRNA synthetase: trpS (J3359_08515).
- L-Valine => L-Valyl-tRNA(Val). ATP + L-Valine + tRNA(Val) <=> AMP + Diphosphate + L-Valyl-tRNA(Val) (R03665, EC 6.1.1.9). Catalysed by valyl-tRNA synthetase: J3359_01060.
- L-Aspartate => L-Aspartyl-tRNA(Asp). tRNA(Asp) + L-Aspartate + ATP <=> L-Aspartyl-tRNA(Asp) + Diphosphate + AMP (R05577, EC 6.1.1.12). Catalysed by aspartyl-tRNA synthetase: aspS (J3359_07235), aspS (J3359_15390).
- L-Glutamate => L-Glutamyl-tRNA(Glu). tRNA(Glu) + L-Glutamate + ATP <=> L-Glutamyl-tRNA(Glu) + Diphosphate + AMP (R05578, EC 6.1.1.17). Catalysed by glutamyl-tRNA synthetase: J3359_10950.
- L-Serine => L-Seryl-tRNA(Sec). ATP + L-Serine + tRNA(Sec) <=> AMP + Diphosphate + L-Seryl-tRNA(Sec) (R08218, EC 6.1.1.11). Catalysed by seryl-tRNA synthetase: serS.

Other genes on the map:
- J3359_17080: tRNA-Ile [K14227]
- J3359_16430: tRNA-Trp [K14235]
